AMP biosynthesis via salvage pathway in Colletotrichum spinosum

Class: Purine metabolism. Proteins placed by automatic annotation (unreviewed entries).

Sub-pathway: AMP from adenine
Step 1 of 1: adenine phosphoribosyltransferase (EC 2.4.2.7). Genes: APT1 (C8035_v003639, A0A4R8QMB5)
  AMP + diphosphate = 5-phospho-alpha-D-ribose 1-diphosphate + adenine [RHEA:16609]

Sub-pathway: AMP from adenosine
Step 1 of 1: adenosine kinase (EC 2.7.1.20). Genes: ado1 (C8035_v003109, A0A4R8Q4Y6)
  adenosine + ATP = AMP + ADP + H(+) [RHEA:20824]
